MapMan bin: Lipid metabolism > fatty acid biosynthesis > fatty acid desaturation > electron supply > cytochrome electron shuttle hemoprotein (Cyt-b5)
Species: Selaginella moellendorffii
Database: MapMan bin assignment (PLAZA 5.0)
Identifier: 5.1.7.1.2
Parent bin: Lipid metabolism > fatty acid biosynthesis > fatty acid desaturation > electron supply

Genes assigned to this bin (3):
- SMO307G0060
- SMO119G0525
- SMO147G0234
